488730.15 (emmamglass/ProbioticsAndWomensHealth): Galactose metabolism
Organism: Burkholderia arboris
19 reactions and 30 genes.
The model file names no subsystems; reactions are grouped by the subsystem or pathway that their identifiers have in BiGG, VMH, KEGG or MetaCyc, so a group may be only a fragment of its pathway.
Gene identifiers with a prefix, such as bceo:I35_7508, appear to be sequence matches in KEGG and can belong to other species.

1. D-Tagatose 1,6-Bisphosphate D-Glyceraldehyde-3-Phosphate-Lyase (Glycerone-Phosphate-Forming) (rxn00787_c), EC 4.1.2.40
   D-Tagatose 1,6-biphosphate <=> Glycerone-phosphate + Glyceraldehyde3-phosphate  (cytosol)
   Genes: bceo:I35_7508 or bpyr:ABD05_03025

2. 2-Dehydro-3-Deoxy-D-Galactonate-6-Phosphate D-Glyceraldehyde-3-Phosphate-Lyase (Pyruvate-Forming) (rxn00783_c), EC 4.1.2.21, 4.1.2.55
   2-Dehydro-3-deoxy-D-galactonate 6-phosphate <=> Pyruvate + Glyceraldehyde3-phosphate  (cytosol)
   Genes: bsem:WJ12_02715

3. Lactose galactohydrolase (rxn35560_c), EC 3.2.1.108
   beta-Lactose + H2O <=> beta D-Galactose + ALPHA-D-GLUCOSE  (cytosol)
   Genes: kfl:Kfla_4506

4. Melibiose Galactohydrolase (rxn15139_c), EC 3.2.1.22
   Melibiose + H2O <=> alpha-D-Galactose + ALPHA-D-GLUCOSE  (cytosol)
   Genes: bcj:BCAS0462 or bced:DM42_7025 or bstl:BBJ41_36430

5. R06070 (rxn38342_c), EC 3.2.1.-, 3.2.1.22
   Melitose + H2O <=> Sucrose + alpha-D-Galactose  (cytosol)
   Genes: bcj:BCAS0462 or bced:DM42_7025 or bstl:BBJ41_36430

6. Sucrose Alpha-Glucohydrolase (rxn33488_c), EC 3.2.1.10, 3.2.1.20, 3.2.1.26
   H2O + Sucrose <=> D-Fructose + ALPHA-D-GLUCOSE  (cytosol)
   Genes: dco:SAMEA4475696_1400 or kal:KALB_7290 or bcep:APZ15_18240

7. R03634 (rxn38341_c), EC 3.2.1.22
   Stachyose + H2O <=> Melitose + alpha-D-Galactose  (cytosol)
   Genes: bcj:BCAS0462 or bced:DM42_7025 or bstl:BBJ41_36430

8. Galactitol:NAD+ 2-oxidoreductase (rxn02095_c), EC 1.1.1.16
   Dulcose + NAD <=> D-Tagatose + NADH + H+  (cytosol)
   Genes: malu:KU6B_04600 or tom:BWR18_02795

9. Manninotriose Galactohydrolase (rxn34778_c), EC 3.2.1.22
   Manninotriose + H2O <=> Galactose + Melibiose  (cytosol)
   Genes: bcj:BCAS0462 or bced:DM42_7025 or bstl:BBJ41_36430

10. Galactose Oxidase (rxn34771_c), EC 1.1.3.9
   H2O + O2 + Galactose => D-Galactonate + H2O2 + H+  (cytosol)
   Genes: jaj:EKL02_09825

11. D-Galactonate hydro-lyase (rxn02173_c), EC 4.2.1.6
   D-Galactonate => 2-Dehydro-3-deoxy-D-galactonate + H2O  (cytosol)
   Genes: bmec:WJ16_13695 or bur:Bcep18194_C6937 or bur:Bcep18194_B2837

12. ATP:2-dehydro-3-deoxy-galactonokinase (rxn02429_c), EC 2.7.1.178, 2.7.1.58
   2-Dehydro-3-deoxy-D-galactonate + ATP <=> ADP + H+ + 2-Dehydro-3-deoxy-D-galactonate 6-phosphate  (cytosol)
   Genes: bur:Bcep18194_C6942 or bsem:WJ12_02710

13. Galactosylglycerol Galactohydrolase (rxn34772_c), EC 3.2.1.22
   Galactosylglycerol + H2O <=> Glycerol + Galactose  (cytosol)
   Genes: bcj:BCAS0462 or bced:DM42_7025 or bstl:BBJ41_36430

14. Melibiitol Galactohydrolase (rxn34777_c), EC 3.2.1.22
   Melibiitol + H2O <=> Sorbitol + Galactose  (cytosol)
   Genes: bcj:BCAS0462 or bced:DM42_7025 or bstl:BBJ41_36430

15. Epimelibiose Galactohydrolase (rxn34769_c), EC 3.2.1.22
   Epimelibiose + H2O <=> D-Mannose + Galactose  (cytosol)
   Genes: bcj:BCAS0462 or bced:DM42_7025 or bstl:BBJ41_36430

16. 3-O-Alpha-D-Galactosyl-1D-Myo-Inositol Galactohydrolase (rxn34779_c), EC 3.2.1.22
   Galactinol + H2O <=> L-Inositol + Galactose  (cytosol)
   Genes: bcj:BCAS0462 or bced:DM42_7025 or bstl:BBJ41_36430

17. D-Galactose 6-phosphate ketol-isomerase (rxn02318_c), EC 5.3.1.26
   6-Phospho-D-galactose <=> D-Tagatose 6-phosphate  (cytosol)
   Genes: cup:BKK80_13430

18. 4-epimerase (rxn38829_c), EC 5.1.3.2
   UDP-glucose <=> UDP-galactose  (cytosol)
   Genes: led:BBK82_14000 or plv:ERIC2_c29000 or acii:C4901_12010 or byi:BYI23_A020580 or palg:HFP57_15710 or dfd:Desfe_1210 or faq:G5B39_17315 or bcj:BCAL3117 or ssyi:EKG83_15165 or nen:NCHU2750_26850

19. Protein-N(pai)-phosphohistidine:sugar N(pai)-phosphotransferase (rxn15459_c), EC 2.7.1.69
   beta-Lactose + Protein N-pros-phosphohistidine <=> Lactose-6-phosphate + Protein histidine  (cytosol)
   Genes: scv:A4G25_04595